A KEGG organism pathway
Organism: Sphaerodactylus townsendi (Townsend's least gecko) (Eukaryotes > Animals > Reptiles > Squamata)
Projected from a reference pathway through KEGG orthologs, so not all of it need apply to this organism.

[Interactions and regulation (reference wiring, genes placed by orthology)]
  TGFBR1/TGFBR2/125426866 [TGFBR2] phosphorylates SMAD2/125424670 [SMAD3].
  The complex of SH3KBP1 + SH3GL3 group (SH3GL3, SH3GL1, SH3GL2, SH3GLB1, SH3GLB2) + CBL group (CBL, CBLB, CBLC, 125444894 [CBLB]) binds EGFR group (EGFR, PDGFRA, FGFR2, FGFR4, IGF1R, 125437836 [FGFR3]).
  The complex of EPN3/EPN2/EPN1 + EPS15/EPS15L1 binds EGFR group.
  The complex of CLTA group (CLTA, CLTB, CLTCL1, CLTC) + AP2A2 group (AP2A2, AP2A1, AP2S1, 125445597 [AP2B1]) binds EHD2.
  CBLB group (CBL, CBLB, CBLC, NEDD4, NEDD4L, MDM2, RNF41, ITCH, SMURF2, SMURF1, WWP1, 125444894 [CBLB], 125434925 [TRAF6], 125441013 [RNF41]) ubiquitinates EGFR group.
  DAB2 binds LDLR.
  The complex of GRK7 group (GRK7, GRK1, GRK2, GRK3, GRK6, GRK5, 125442142 [GRK4_5_6]) + ARRB2/125430749 [ARRB] phosphorylates CXCR4/125441020 [CCR5]/125426985 [CXCR2].
  RHOA/125429442 [RHOA] binds IL2RB/IL2RG.
  SRC phosphorylates CAV1 group (CAV1, CAV2, 125428090 [CAV2], 125429415 [CAV3]).
  125436711 [VPS45] binds RBSN.
  RBSN binds RAB4A and EHD1.
  RAB4A binds RUFY1/RUFY2.
  EHD1 binds RAB11FIP2/RAB11FIP5/RAB11FIP1.
  RAB11FIP2/RAB11FIP5/RAB11FIP1 binds RAB11B.
  CHMP5 binds VPS4B/VPS4A.
  VPS4B/VPS4A binds VTA1.
  CHMP7 binds CHMP4B/CHMP4A/CHMP4C.
  CHMP4B/CHMP4A/CHMP4C binds PDCD6IP.
  CHMP1B/CHMP1A binds the complex of VPS4B/VPS4A + VTA1 and CHMP2A/CHMP2B.
  HGS binds STAM2/STAM.
  MVB12A/MVB12B binds PDCD6IP.

[Genes]
  PIP5K1B (125436783): phosphatidylinositol 4-phosphate 5-kinase type-1 beta isoform X1 [K00889; EC 2.7.1.68]
  125438210: LOW QUALITY PROTEIN: phosphatidylinositol 4-phosphate 5-kinase type-1 gamma-like [K00889; EC 2.7.1.68]
  PIP5K1A (125440768): phosphatidylinositol 4-phosphate 5-kinase type-1 alpha isoform X1 [K00889; EC 2.7.1.68]
  GRK7 (125438160): rhodopsin kinase GRK7 [K00909; EC 2.7.11.14]
  GRK1 (125445233): rhodopsin kinase GRK1 [K00909; EC 2.7.11.14]
  GRK2 (125426065): beta-adrenergic receptor kinase 1 [K00910; EC 2.7.11.15]
  GRK3 (125442586): LOW QUALITY PROTEIN: beta-adrenergic receptor kinase 2 [K00910; EC 2.7.11.15]
  PLD1 (125438498): phospholipase D1 [K01115; EC 3.1.4.4]
  DNM1 (125441686): dynamin-1 isoform X1 [K01528; EC 3.6.5.5]
  HRAS (125426937): GTPase HRas [K02833]
  125434925: TNF receptor-associated factor 6-like [K03175; EC 2.3.2.27]
  125434454: heat shock cognate 71 kDa protein-like [K03283]
  HSPA8 (125441898): heat shock cognate 71 kDa protein [K03283]
  125442230: heat shock 70 kDa protein 1A-like [K03283]
  125442794: heat shock 70 kDa protein-like [K03283]
  125441020: C-C chemokine receptor type 2-like [K04180]
  CXCR4 (125425697): C-X-C chemokine receptor type 4 [K04189]
  PARD3 (125440786): partitioning defective protein 3 [K04237]
  EGFR (125440695): epidermal growth factor receptor isoform X1 [K04361; EC 2.7.10.1]
  PDGFRA (125440368): platelet-derived growth factor receptor alpha [K04363; EC 2.7.10.1]
  125426866: TGF-beta receptor type-2-like isoform X1 [K04388; EC 2.7.11.30]
  TGFBR2 (125440929): TGF-beta receptor type-2 [K04388; EC 2.7.11.30]
  CDC42 (125445651): cell division control protein 42 homolog isoform X1 [K04393]
  125430749: beta-arrestin [K04439]
  ARRB2 (125445224): beta-arrestin [K04439]
  SMAD2 (125436221): mothers against decapentaplegic homolog 2 [K04500]
  RHOA (125429059): transforming protein RhoA [K04513]
  125429442: transforming protein RhoA-like [K04513]
  CLTA (125436202): clathrin light chain A [K04644]
  CLTB (125429383): clathrin light chain B [K04645]
  CLTCL1 (125442406): clathrin heavy chain [K04646]
  CLTC (125445934): clathrin heavy chain [K04646]
  TGFBR1 (125440880): TGF-beta receptor type-1 [K04674; EC 2.7.11.30]
  SMURF2 (125428486): E3 ubiquitin-protein ligase SMURF2 [K04678; EC 2.3.2.26]
  SMURF1 (125431120): LOW QUALITY PROTEIN: E3 ubiquitin-protein ligase SMURF1 [K04678; EC 2.3.2.26]
  ZFYVE9 (125433606): MAD, mothers against decapentaplegic interacting protein [K04679]
  ZFYVE16 (125436457): MAD, mothers against decapentaplegic interacting protein [K04679]
  STAM2 (125426531): signal transducing adaptor molecule [K04705]
  STAM (125440865): signal transducing adaptor molecule [K04705]
  CBL (125441931): E3 ubiquitin-protein ligase CBL isoform X1 [K04707; EC 2.3.2.27]
  125426985: C-X-C chemokine receptor type 2-like [K05050]
  IL2RB (125435340): interleukin 2 receptor beta [K05069]
  IL2RG (125442884): interleukin 2 receptor gamma [K05070]
  IGF1R (125424423): insulin-like growth factor 1 receptor [K05087; EC 2.7.10.1]
  FGFR2 (125438245): fibroblast growth factor receptor 2 isoform X1 [K05093; EC 2.7.10.1]
  125437836: fibroblast growth factor receptor 3-like [K05094; EC 2.7.10.1]
  FGFR4 (125428948): fibroblast growth factor receptor 4 isoform X1 [K05095; EC 2.7.10.1]
  ITCH (125433778): E3 ubiquitin-protein ligase Itchy homolog [K05632; EC 2.3.2.26]
  WWP1 (125438808): NEDD4-like E3 ubiquitin-protein ligase WWP1 isoform X1 [K05633; EC 2.3.2.26]
  SRC (125432635): proto-oncogene tyrosine-protein kinase Src isoform X1 [K05704; EC 2.7.10.2]
  GIT1 (125445861): G protein-coupled receptor kinase interactor 1 [K05737]
  ARPC5 (125425045): actin-related protein 2/3 complex subunit 5 [K05754]
  ARPC5L (125441908): actin-related protein 2/3 complex subunit 5-like protein [K05754]
  ARPC4 (125428484): actin-related protein 2/3 complex subunit 4 [K05755]
  ARPC3 (125442499): actin-related protein 2/3 complex subunit 3 [K05756]
  ARPC1A (125430835): actin-related protein 2/3 complex subunit 1A [K05757]
  ARPC1B (125430836): actin-related protein 2/3 complex subunit 1B [K05757]
  ARPC2 (125426631): actin-related protein 2/3 complex subunit 2 [K05758]
  PRKCI (125437920): protein kinase C iota type [K06069; EC 2.7.11.13]
  PARD6B (125433690): partitioning defective 6 homolog beta [K06093]
  PARD6G (125439331): partitioning defective 6 homolog gamma [K06093]
  PARD6A (125443233): partitioning defective 6 homolog alpha isoform X1 [K06093]
  CAV1 (125434888): caveolin-1 isoform X1 [K06278]
  TFRC (125435059): transferrin receptor protein 1 [K06503]
  IGF2R (125428119): insulin-like growth factor 2 receptor [K06564]
  MDM2 (125434825): E3 ubiquitin-protein ligase Mdm2 isoform X1 [K06643; EC 2.3.2.27]
  RAB35 (125442638): Ras-related protein Rab-35 [K07876]
  125444532: Ras-related protein Rab-35 [K07876]
  RAB4A (125427187): Ras-related protein Rab-4A [K07879]
  RAB5A (125440796): ras-related protein Rab-5A [K07887]
  RAB5B (125428319): ras-related protein Rab-5B [K07888]
  RAB5C (125445077): ras-related protein Rab-5C [K07889]
  RAB22A (125432536): Ras-related protein Rab-22 [K07891]
  RAB31 (125439025): Ras-related protein Rab-22 [K07891]
  RAB7A (125429032): ras-related protein Rab-7a [K07897; EC 3.6.5.2]
  RAB10 (125443932): Ras-related protein Rab-10 [K07903]
  RAB11B (125432645): Ras-related protein Rab-11B [K07905]
  ARF1 (125440917): ADP-ribosylation factor 1 [K07937]
  ARF3 (125428414): ADP-ribosylation factor 3 [K07938]
  ARF4 (125429101): ADP-ribosylation factor 4 [K07939]
  125427093: ADP-ribosylation factor 6 [K07941]
  GRK6 (125429479): G protein-coupled receptor kinase 6 isoform X1 [K08291; EC 2.7.11.16]
  GRK5 (125437518): G protein-coupled receptor kinase 5 isoform X1 [K08291; EC 2.7.11.16]
  125442142: G protein-coupled receptor kinase 5-like [K08291; EC 2.7.11.16]
  DNAJC6 (125432728): DnaJ homolog subfamily C member 6 [K09526]
  125424529: LOW QUALITY PROTEIN: protein PML-like [K10054; EC 2.3.2.-]
  PML (125446179): protein PML [K10054; EC 2.3.2.-]
  125424427: F-actin-capping protein subunit alpha-2-like [K10364]
  CAPZA1 (125434006): F-actin-capping protein subunit alpha-1 [K10364]
  CAPZA2 (125434858): F-actin-capping protein subunit alpha-2 isoform X1 [K10364]
  CAPZA3 (125435312): F-actin-capping protein subunit alpha-3 [K10364]
  CAPZB (125445777): F-actin-capping protein subunit beta isoform X1 [K10365]
  KIF5C (125425988): LOW QUALITY PROTEIN: kinesin heavy chain [K10396; EC 5.6.1.3]
  KIF5A (125428500): LOW QUALITY PROTEIN: kinesin heavy chain [K10396; EC 5.6.1.3]
  KIF5B (125440765): kinesin-1 heavy chain [K10396; EC 5.6.1.3]
  NEDD4 (125424697): E3 ubiquitin-protein ligase NEDD4 [K10591; EC 2.3.2.26]
  SH3GL3 (125424761): endophilin-A [K11247]
  SH3GL1 (125432787): endophilin-A [K11247]
  SH3GL2 (125436535): endophilin-A [K11247]
  SH3GLB1 (125432892): endophilin-B1 [K11248]
  AP2A2 (125426075): AP-2 complex subunit alpha [K11824]
  AP2A1 (125444685): AP-2 complex subunit alpha [K11824]
  125445597: AP-2 complex subunit beta-1 [K11825]
  AP2S1 (125435868): AP-2 complex subunit sigma-1 [K11827]
  USP8 (125424494): ubiquitin carboxyl-terminal hydrolase 8 isoform X1 [K11839; EC 3.4.19.12]
  STAMBP (125442307): STAM-binding protein [K11866; EC 3.4.19.12]
  RNF41 (125429262): E3 ubiquitin-protein ligase NRDP1 [K11981; EC 2.3.2.27]
  125441013: LOW QUALITY PROTEIN: E3 ubiquitin-protein ligase NRDP1-like [K11981; EC 2.3.2.27]
  HGS (125429958): hepatocyte growth factor-regulated tyrosine kinase substrate [K12182]
  TSG101 (125426497): ESCRT-I complex subunit TSG101 [K12183]
  VPS28 (125425088): ESCRT-I complex subunit VPS28 [K12184]
  VPS37C (125426885): ESCRT-I complex subunit VPS37 [K12185]
  VPS37A (125440194): ESCRT-I complex subunit VPS37 [K12185]
  VPS37B (125442758): ESCRT-I complex subunit VPS37 [K12185]
  VPS37D (125446003): ESCRT-I complex subunit VPS37 [K12185]
  MVB12A (125428502): ESCRT-I complex subunit MVB12 [K12186]
  MVB12B (125441814): ESCRT-I complex subunit MVB12 [K12186]
  SNF8 (125444904): ESCRT-II complex subunit VPS22 [K12188]
  VPS36 (125434307): ESCRT-II complex subunit VPS36 [K12190]
  CHMP2A (125444637): charged multivesicular body protein 2A [K12191]
  CHMP2B (125431732): charged multivesicular body protein 2B [K12192]
  CHMP4B (125432476): charged multivesicular body protein 4A/B [K12194]
  CHMP4A (125445288): charged multivesicular body protein 4A/B [K12194]
  CHMP6 (125429046): charged multivesicular body protein 6 [K12195]
  VPS4B (125439084): vacuolar protein-sorting-associated protein 4 [K12196]
  VPS4A (125443885): vacuolar protein-sorting-associated protein 4 [K12196]
  CHMP1B (125443050): charged multivesicular body protein 1 [K12197]
  CHMP1A (125443238): charged multivesicular body protein 1 [K12197]
  CHMP5 (125441193): charged multivesicular body protein 5 [K12198]
  VTA1 (125428862): vacuolar protein sorting-associated protein VTA1 [K12199]
  PDCD6IP (125440754): programmed cell death 6-interacting protein [K12200]
  EHD2 (125434129): EH domain-containing protein 2 [K12469]
  SH3KBP1 (125430946): SH3 domain-containing kinase-binding protein 1 [K12470]
  EPN3 (125428068): epsin [K12471]
  EPN2 (125430484): epsin [K12471]
  EPN1 (125444643): epsin [K12471]
  EPS15 (125432672): epidermal growth factor receptor substrate 15 [K12472]
  EPS15L1 (125433229): epidermal growth factor receptor substrate 15 [K12472]
  LDLR (125429179): low-density lipoprotein receptor [K12473]
  DAB2 (125436709): disabled homolog 2 [K12475]
  EHD4 (125427312): EH domain-containing protein 4 [K12477]
  EEA1 (125434188): early endosome antigen 1 [K12478]
  125436711: vacuolar protein sorting-associated protein 45 [K12479]
  RABEP1 (125445646): Rab GTPase-binding effector protein 1 [K12480]
  RBSN (125428453): rabenosyn-5 [K12481]
  RUFY1 (125429233): RUN and FYVE domain-containing protein 1/2 [K12482]
  RUFY2 (125437721): RUN and FYVE domain-containing protein 1/2 [K12482]
  EHD1 (125442693): EH domain-containing protein 1 [K12483]
  RAB11FIP2 (125437924): Rab11 family-interacting protein 1/2/5 [K12484]
  RAB11FIP5 (125439574): Rab11 family-interacting protein 1/2/5 [K12484]
  RAB11FIP1 (125441863): Rab11 family-interacting protein 1/2/5 [K12484]
  RAB11FIP4 (125429684): Rab11 family-interacting protein 3/4 [K12485]
  RAB11FIP3 (125431198): Rab11 family-interacting protein 3/4 [K12485]
  SMAP1 (125432558): stromal membrane-associated protein [K12486]
  SMAP2 (125434261): stromal membrane-associated protein [K12486]
  GIT2 (125443015): G protein-coupled receptor kinase interactor 2 [K12487]
  125433186: Arf-GAP with SH3 domain, ANK repeat and PH domain-containing protein [K12488]
  ASAP3 (125435603): Arf-GAP with SH3 domain, ANK repeat and PH domain-containing protein [K12488]
  ASAP2 (125437912): Arf-GAP with SH3 domain, ANK repeat and PH domain-containing protein [K12488]
  ASAP1 (125438810): Arf-GAP with SH3 domain, ANK repeat and PH domain-containing protein [K12488]
  ACAP2 (125427076): Arf-GAP with coiled-coil, ANK repeat and PH domain-containing protein [K12489]
  ACAP1 (125444954): Arf-GAP with coiled-coil, ANK repeat and PH domain-containing protein [K12489]
  ACAP3 (125445499): Arf-GAP with coiled-coil, ANK repeat and PH domain-containing protein [K12489]
  ARAP3 (125443754): Arf-GAP with Rho-GAP domain, ANK repeat and PH domain-containing protein 3 [K12490]
  AGAP1 (125434760): Arf-GAP with GTPase, ANK repeat and PH domain-containing protein 1/3/4/5/6/9/11 [K12491]
  125440704: Arf-GAP with GTPase, ANK repeat and PH domain-containing protein 1/3/4/5/6/9/11 [K12491]
  ARFGAP1 (125432793): ADP-ribosylation factor GTPase-activating protein 1 [K12492]
  ARFGAP2 (125425958): ADP-ribosylation factor GTPase-activating protein 2/3 [K12493]
  ARFGAP3 (125434275): ADP-ribosylation factor GTPase-activating protein 2/3 [K12493]
  125436168: PH and SEC7 domain-containing protein [K12494]
  PSD (125437711): PH and SEC7 domain-containing protein [K12494]
  PSD4 (125442203): PH and SEC7 domain-containing protein [K12494]
  PSD2 (125443336): PH and SEC7 domain-containing protein [K12494]
  IQSEC1 (125430070): IQ motif and SEC7 domain-containing protein [K12495]
  IQSEC3 (125434184): IQ motif and SEC7 domain-containing protein [K12495]
  BIN1 (125427225): amphiphysin [K12562]
  AMPH (125440890): amphiphysin [K12562]
  125428090: caveolin-2-like [K12958]
  CAV2 (125435641): caveolin-2 [K12958]
  125429415: caveolin-3-like [K12959]
  NEDD4L (125436500): E3 ubiquitin-protein ligase NEDD4-like isoform X1 [K13305; EC 2.3.2.26]
  RTBDN (125428410): retbindin [K13649]
  125431882: folate receptor alpha-like [K13649]
  125433817: riboflavin-binding protein-like [K13649]
  PIP5KL1 (125441957): LOW QUALITY PROTEIN: phosphatidylinositol 4-phosphate 5-kinase-like protein 1 [K13712; EC 2.7.1.68]
  CHMP7 (125442086): charged multivesicular body protein 7 [K15053]
  ACTR2 (125435357): actin-related protein 2 [K17260]
  125443377: actin-related protein 2-B-like [K17260]
  125428049: Arf-GAP with GTPase, ANK repeat and PH domain-containing protein 2 [K17848]
  SNX1 (125424629): sorting nexin-1/2 [K17917]
  SNX2 (125434355): sorting nexin-1/2 [K17917]
  SNX3 (125430900): sorting nexin-3/12 [K17918]
  SNX12 (125442906): sorting nexin-3/12 [K17918]
  SNX4 (125426867): sorting nexin-4 [K17919]
  SNX6 (125426532): sorting nexin-5/6/32 [K17920]
  SNX5 (125443368): sorting nexin-5/6/32 [K17920]
  ARAP2 (125440213): Arf-GAP with Rho-GAP domain, ANK repeat and PH domain-containing protein 2 [K18440]
  CYTH1 (125428956): cytohesin-1 isoform X1 [K18441]
  CYTH3 (125431075): cytohesin-3 [K18441]
  CYTH4 (125434119): cytohesin-4 isoform X1 [K18441]
  CYTH2 (125444480): cytohesin-2 isoform X1 [K18441]
  ARFGEF2 (125432858): brefeldin A-inhibited guanine nucleotide-exchange protein [K18442]
  ARFGEF1 (125438803): brefeldin A-inhibited guanine nucleotide-exchange protein [K18442]
  GBF1 (125437557): Golgi-specific brefeldin A-resistance guanine nucleotide exchange factor 1 [K18443]
  WASHC1 (125435326): WASH complex subunit 1 [K18461]
  125437917: WASH complex subunit 2 [K18462]
  WASHC3 (125435118): WASH complex subunit 3 [K18463]
  WASHC5 (125438875): WASH complex subunit 5 [K18464]
  WASHC4 (125434826): WASH complex subunit 4 [K18465]
  VPS26A (125437998): vacuolar protein sorting-associated protein 26A/B [K18466]
  VPS26B (125442092): vacuolar protein sorting-associated protein 26A/B [K18466]
  VPS35 (125443616): vacuolar protein sorting-associated protein 35 [K18468]
  ACTR3 (125426088): actin-related protein 3 [K18584]
  ACTR3B (125441145): actin-related protein 3B isoform X1 [K18584]
  PRKCZ (125445667): protein kinase C zeta type isoform X1 [K18952; EC 2.7.11.13]
  SPART (125431750): spartin [K19366]
  SPG21 (125424507): maspardin [K19367]
  ZFYVE27 (125438112): protrudin [K19368]
  WIPF1 (125426849): WAS/WASL-interacting protein [K19475]
  WIPF3 (125440617): WAS/WASL-interacting protein [K19475]
  WIPF2 (125444686): WAS/WASL-interacting protein [K19475]
  IST1 (125443455): vacuolar protein sorting-associated protein IST1 [K19476]
  SH3GLB2 (125441568): endophilin-B2 [K21269]
  CBLB (125431059): E3 ubiquitin-protein ligase CBL-B isoform X1 [K22517; EC 2.3.2.27]
  CBLC (125435516): E3 ubiquitin-protein ligase CBL-C [K22517; EC 2.3.2.27]
  125444894: LOW QUALITY PROTEIN: E3 ubiquitin-protein ligase CBL-B-like [K22517; EC 2.3.2.27]
  DNM2 (125436871): dynamin-2 isoform X1 [K23484; EC 3.6.5.5]
  125424670: mothers against decapentaplegic homolog 3 [K23605]
  WASL (125434676): neural Wiskott-Aldrich syndrome protein isoform X1 [K23612]
  CHMP4C (125439299): charged multivesicular body protein 4C [K24782]

This pathway is Endocytosis - Sphaerodactylus townsendi (Townsend's least gecko).
KEGG pathway stow04144
Class: Cellular Processes > Transport and catabolism
